A KEGG organism pathway
Organism: Arsenophonus endosymbiont of Aphis craccivora (Prokaryotes > Bacteria > Enterobacteria > Arsenophonus)
Projected from a reference pathway through KEGG orthologs, so not all of it need apply to this organism.

Genes:
  fadD (E3U36_01355): long-chain-fatty-acid--CoA ligase FadD [K01897; EC 6.2.1.3]
  E3U36_09035: NADP-dependent isocitrate dehydrogenase [K00031; EC 1.1.1.42]
  sodA (E3U36_01080): superoxide dismutase [Mn] [K04564; EC 1.15.1.1]
  E3U36_01500: superoxide dismutase [Fe] [K04564; EC 1.15.1.1]

The pathway described above: Peroxisome - Arsenophonus endosymbiont of Aphis craccivora
KEGG pathway aed04146
Class: Cellular Processes > Transport and catabolism
